Organism: Zoysia pacifica
Source: PlantRegMap (part 9 of 18)

Genes with the motif in their promoter, continued:
Zpz_sc00778.1.g00290.1.am.mk Zpz_sc00405.1.g00200.1.am.mk Zpz_sc02178.1.g00030.1.sm.mk Zpz_sc01172.1.g00020.1.am.mk Zpz_sc00725.1.g00240.1.am.mk Zpz_sc03404.1.g00030.1.am.mk Zpz_sc03311.1.g00020.1.am.mk Zpz_sc02296.1.g00110.1.sm.mk Zpz_sc00453.1.g00290.1.sm.mkhc Zpz_sc00362.1.g00200.1.sm.mkhc Zpz_sc00187.1.g00150.1.sm.mkhc Zpz_sc02979.1.g00020.1.am.mk Zpz_sc01683.1.g00090.1.am.mk Zpz_sc00709.1.g00200.1.am.mk Zpz_sc00278.1.g00230.1.am.mk Zpz_sc03610.1.g00010.1.am.mk Zpz_sc00841.1.g00120.1.sm.mkhc Zpz_sc00001.1.g01480.1.sm.mk Zpz_sc01540.1.g00130.1.sm.mkhc Zpz_sc02782.1.g00030.1.sm.mkhc Zpz_sc00120.1.g00470.1.sm.mkhc Zpz_sc01678.1.g00090.1.sm.mk Zpz_sc01075.1.g00030.1.am.mk Zpz_sc08403.1.g00010.1.am.mk Zpz_sc00454.1.g00090.1.am.mkhc
Zpz_sc01449.1.g00130.1.am.mk Zpz_sc02650.1.g00010.1.am.mk Zpz_sc00234.1.g00280.1.sm.mk Zpz_sc01328.1.g00060.1.sm.mk Zpz_sc00730.1.g00050.1.sm.mk Zpz_sc00928.1.g00060.1.am.mk Zpz_sc01089.1.g00120.1.sm.mk Zpz_sc01077.1.g00050.1.sm.mkhc Zpz_sc05257.1.g00020.1.am.mk Zpz_sc01387.1.g00010.1.am.mk Zpz_sc00964.1.g00250.1.sm.mk Zpz_sc00217.1.g00080.1.sm.mk Zpz_sc04065.1.g00030.1.am.mkhc Zpz_sc00096.1.g00250.1.sm.mkhc Zpz_sc02886.1.g00030.1.am.mk Zpz_sc00254.1.g00320.1.am.mk Zpz_sc04778.1.g00010.1.am.mk Zpz_sc00094.1.g00180.1.am.mk Zpz_sc02074.1.g00110.1.sm.mkhc Zpz_sc00513.1.g00190.1.am.mk Zpz_sc01145.1.g00160.1.sm.mk Zpz_sc00016.1.g01150.1.sm.mkhc Zpz_sc00311.1.g00250.1.am.mk Zpz_sc01120.1.g00130.1.sm.mk Zpz_sc00022.1.g00030.1.sm.mk
Zpz_sc00168.1.g00560.1.am.mk Zpz_sc00198.1.g00150.1.sm.mk Zpz_sc00774.1.g00060.1.sm.mkhc Zpz_sc00220.1.g00190.1.sm.mk Zpz_sc00097.1.g00120.1.sm.mkhc Zpz_sc01842.1.g00050.1.sm.mk Zpz_sc03015.1.g00010.1.am.mk Zpz_sc00055.1.g00350.1.sm.mkhc Zpz_sc00027.1.g00370.1.sm.mk Zpz_sc00385.1.g00110.1.sm.mkhc Zpz_sc00001.1.g03100.1.am.mk Zpz_sc07992.1.g00010.1.sm.mk Zpz_sc02592.1.g00030.1.am.mk Zpz_sc02250.1.g00020.1.es.mkhc Zpz_sc00021.1.g00140.1.am.mk Zpz_sc00645.1.g00320.1.am.mk Zpz_sc01284.1.g00030.1.am.mkhc Zpz_sc04186.1.g00010.1.am.mk Zpz_sc02083.1.g00050.1.sm.mk Zpz_sc00753.1.g00040.1.am.mk Zpz_sc01277.1.g00170.1.am.mkhc Zpz_sc01933.1.g00060.1.am.mkhc Zpz_sc00633.1.g00310.1.sm.mk Zpz_sc04655.1.g00010.1.sm.mk Zpz_sc00635.1.g00100.1.sm.mk
Zpz_sc00802.1.g00080.1.am.mk Zpz_sc00069.1.g00630.1.sm.mkhc Zpz_sc01831.1.g00050.1.am.mk Zpz_sc00719.1.g00080.1.am.mk Zpz_sc02142.1.g00060.1.sm.mk Zpz_sc02834.1.g00080.1.am.mkhc Zpz_sc00896.1.g00100.1.am.mk Zpz_sc03929.1.g00010.1.am.mk Zpz_sc00490.1.g00020.1.am.mk Zpz_sc00016.1.g00840.1.am.mk Zpz_sc00050.1.g00400.1.sm.mkhc Zpz_sc00328.1.g00170.1.am.mk Zpz_sc01058.1.g00140.1.sm.mkhc Zpz_sc02900.1.g00060.1.sm.mk Zpz_sc00220.1.g00040.1.am.mk Zpz_sc00002.1.g01280.1.am.mk Zpz_sc01336.1.g00130.1.sm.mkhc Zpz_sc00476.1.g00370.1.am.mk Zpz_sc00375.1.g00190.1.am.mk Zpz_sc00664.1.g00080.1.am.mk Zpz_sc01132.1.g00190.1.sm.mk Zpz_sc07121.1.g00010.1.sm.mk Zpz_sc00779.1.g00210.1.am.mkhc Zpz_sc02506.1.g00080.1.sm.mkhc Zpz_sc01260.1.g00210.1.am.mk
Zpz_sc01968.1.g00110.1.am.mk Zpz_sc00271.1.g00060.1.sm.mk Zpz_sc00527.1.g00060.1.am.mk Zpz_sc01545.1.g00090.1.am.mkhc Zpz_sc00721.1.g00090.1.am.mk Zpz_sc00063.1.g00330.1.am.mk Zpz_sc01762.1.g00150.1.sm.mk Zpz_sc00461.1.g00110.1.am.mk Zpz_sc05652.1.g00020.1.sm.mk Zpz_sc04494.1.g00020.1.sm.mk Zpz_sc02872.1.g00010.1.sm.mkhc Zpz_sc02336.1.g00020.1.sm.mkhc Zpz_sc00799.1.g00170.1.sm.mkhc Zpz_sc04157.1.g00020.1.am.mk Zpz_sc00007.1.g00490.1.am.mk Zpz_sc00112.1.g00080.1.am.mk Zpz_sc00475.1.g00250.1.am.mk Zpz_sc00002.1.g01060.1.am.mkhc Zpz_sc00072.1.g00300.1.am.mk Zpz_sc01192.1.g00170.1.sm.mk Zpz_sc00675.1.g00060.1.sm.mkhc Zpz_sc00950.1.g00130.1.am.mk Zpz_sc03632.1.g00040.1.sm.mkhc Zpz_sc00011.1.g00020.1.am.mk Zpz_sc02702.1.g00050.1.am.mkhc
Zpz_sc00598.1.g00160.1.am.mk Zpz_sc02841.1.g00030.1.am.mk Zpz_sc05012.1.g00020.1.am.mk Zpz_sc00206.1.g00040.1.am.mk Zpz_sc02824.1.g00080.1.am.mk Zpz_sc00986.1.g00140.1.sm.mk Zpz_sc01226.1.g00010.1.am.mk Zpz_sc00288.1.g00290.1.am.mk Zpz_sc00523.1.g00140.1.am.mk Zpz_sc01170.1.g00050.1.am.mk Zpz_sc00660.1.g00030.1.am.mk Zpz_sc00933.1.g00130.1.es.mkhc Zpz_sc01517.1.g00080.1.am.mk Zpz_sc01338.1.g00110.1.am.mk Zpz_sc00765.1.g00130.1.am.mk Zpz_sc00064.1.g00340.1.am.mk Zpz_sc02453.1.g00060.1.sm.mk Zpz_sc00741.1.g00020.1.am.mk Zpz_sc00425.1.g00090.1.am.mk Zpz_sc00536.1.g00230.1.am.mk Zpz_sc00032.1.g00620.1.am.mk Zpz_sc00236.1.g00400.1.am.mk Zpz_sc00004.1.g00490.1.sm.mk Zpz_sc02706.1.g00020.1.sm.mk Zpz_sc00392.1.g00160.1.am.mk
Zpz_sc00908.1.g00080.1.am.mk Zpz_sc05129.1.g00020.1.am.mk Zpz_sc00104.1.g00140.1.am.mk Zpz_sc00174.1.g00430.1.am.mk Zpz_sc00611.1.g00100.1.am.mk Zpz_sc00579.1.g00240.1.am.mk Zpz_sc02804.1.g00140.1.sm.mkhc Zpz_sc03197.1.g00040.1.am.mk Zpz_sc01296.1.g00080.1.am.mkhc Zpz_sc01774.1.g00030.1.sm.mk Zpz_sc00117.1.g00450.1.sm.mk Zpz_sc04273.1.g00020.1.am.mk Zpz_sc00208.1.g00170.1.am.mk Zpz_sc00021.1.g00020.1.am.mk Zpz_sc00624.1.g00120.1.sm.mk Zpz_sc00006.1.g00070.1.sm.mk Zpz_sc01375.1.g00050.1.am.mkhc Zpz_sc00824.1.g00050.1.am.mk Zpz_sc00607.1.g00220.1.am.mk Zpz_sc00791.1.g00140.1.sm.mkhc Zpz_sc00175.1.g00150.1.am.mkhc Zpz_sc00031.1.g01210.1.am.mk Zpz_sc03128.1.g00020.1.am.mk Zpz_sc02446.1.g00020.1.am.mk Zpz_sc00230.1.g00100.1.am.mk
Zpz_sc01115.1.g00190.1.sm.mkhc Zpz_sc04673.1.g00010.1.am.mk Zpz_sc00336.1.g00310.1.sm.mk Zpz_sc05076.1.g00030.1.am.mk Zpz_sc02748.1.g00010.1.am.mk Zpz_sc00188.1.g00120.1.am.mk Zpz_sc00406.1.g00180.1.sm.mkhc Zpz_sc05681.1.g00010.1.sm.mk Zpz_sc01850.1.g00070.1.am.mk Zpz_sc02526.1.g00040.1.sm.mkhc Zpz_sc00002.1.g01030.1.am.mk Zpz_sc01942.1.g00140.1.sm.mkhc Zpz_sc00351.1.g00390.1.sm.mk Zpz_sc01060.1.g00100.1.am.mk Zpz_sc05811.1.g00010.1.am.mk Zpz_sc01144.1.g00020.1.am.mk Zpz_sc03031.1.g00070.1.sm.mkhc Zpz_sc06814.1.g00010.1.am.mkhc Zpz_sc00810.1.g00010.1.sm.mkhc Zpz_sc00144.1.g00130.1.am.mk Zpz_sc03050.1.g00030.1.sm.mkhc Zpz_sc01512.1.g00020.1.am.mkhc Zpz_sc00181.1.g00050.1.am.mkhc Zpz_sc01488.1.g00170.1.sm.mk Zpz_sc01066.1.g00100.1.am.mk
Zpz_sc00537.1.g00240.1.am.mk Zpz_sc01055.1.g00080.1.am.mk Zpz_sc01101.1.g00150.1.sm.mk Zpz_sc00716.1.g00050.1.sm.mkhc Zpz_sc00023.1.g00320.1.am.mk Zpz_sc00501.1.g00220.1.am.mk Zpz_sc01336.1.g00050.1.am.mk Zpz_sc00091.1.g00760.1.am.mk Zpz_sc10702.1.g00010.1.am.mk Zpz_sc03294.1.g00050.1.am.mk Zpz_sc00233.1.g00090.1.sm.mkhc Zpz_sc04365.1.g00010.1.sm.mk Zpz_sc02157.1.g00080.1.am.mk Zpz_sc00041.1.g00310.1.am.mk Zpz_sc00537.1.g00260.1.am.mk Zpz_sc08676.1.g00010.1.am.mk Zpz_sc01059.1.g00040.1.am.mk Zpz_sc01116.1.g00100.1.am.mkhc Zpz_sc00094.1.g00080.1.am.mk Zpz_sc00933.1.g00100.1.am.mk Zpz_sc03174.1.g00010.1.sm.mk Zpz_sc06576.1.g00010.1.am.mk Zpz_sc01460.1.g00020.1.sm.mk Zpz_sc01536.1.g00070.1.am.mk Zpz_sc00291.1.g00180.1.am.mk
Zpz_sc00017.1.g01100.1.am.mk Zpz_sc01525.1.g00130.1.am.mk Zpz_sc00073.1.g00340.1.sm.mkhc Zpz_sc03228.1.g00040.1.am.mk Zpz_sc01337.1.g00060.1.am.mk Zpz_sc01132.1.g00230.1.am.mk Zpz_sc00688.1.g00040.1.am.mk Zpz_sc08467.1.g00010.1.am.mk Zpz_sc00435.1.g00350.1.am.mkhc Zpz_sc01489.1.g00140.1.am.mk Zpz_sc02837.1.g00020.1.am.mk Zpz_sc00087.1.g00220.1.sm.mkhc Zpz_sc01987.1.g00030.1.sm.mk Zpz_sc00097.1.g00660.1.sm.mk Zpz_sc03069.1.g00080.1.am.mk Zpz_sc00006.1.g00390.1.am.mk Zpz_sc00710.1.g00070.1.am.mk Zpz_sc00041.1.g00440.1.sm.mkhc Zpz_sc03125.1.g00020.1.am.mkhc Zpz_sc05221.1.g00010.1.am.mk Zpz_sc00239.1.g00160.1.am.mk Zpz_sc00013.1.g00690.1.am.mk Zpz_sc02022.1.g00050.1.am.mkhc Zpz_sc00364.1.g00110.1.am.mk Zpz_sc00023.1.g00100.1.am.mkhc
Zpz_sc00021.1.g00190.1.am.mk Zpz_sc00150.1.g00140.1.am.mk Zpz_sc01286.1.g00070.1.am.mk Zpz_sc00341.1.g00070.1.sm.mkhc Zpz_sc03295.1.g00020.1.am.mkhc Zpz_sc01417.1.g00150.1.am.mkhc Zpz_sc02281.1.g00090.1.sm.mkhc Zpz_sc01350.1.g00160.1.sm.mkhc Zpz_sc00177.1.g00200.1.am.mk Zpz_sc00351.1.g00350.1.sm.mkhc Zpz_sc06100.1.g00020.1.sm.mkhc Zpz_sc01818.1.g00080.1.am.mk Zpz_sc00756.1.g00050.1.am.mk Zpz_sc00915.1.g00190.1.sm.mkhc Zpz_sc01020.1.g00180.1.sm.mkhc Zpz_sc03562.1.g00010.1.am.mk Zpz_sc01783.1.g00030.1.am.mk Zpz_sc00476.1.g00170.1.sm.mk Zpz_sc05299.1.g00050.1.sm.mkhc Zpz_sc01930.1.g00200.1.am.mk Zpz_sc01028.1.g00100.1.sm.mkhc Zpz_sc00470.1.g00300.1.am.mkhc Zpz_sc01248.1.g00190.1.am.mkhc Zpz_sc03134.1.g00040.1.sm.mkhc Zpz_sc00245.1.g00100.1.sm.mk
Zpz_sc01591.1.g00060.1.am.mk Zpz_sc01306.1.g00050.1.am.mk Zpz_sc00760.1.g00210.1.es.mkhc Zpz_sc01422.1.g00160.1.sm.mkhc Zpz_sc00049.1.g00270.1.sm.mkhc Zpz_sc00199.1.g00080.1.am.mk Zpz_sc00309.1.g00150.1.sm.mk Zpz_sc01113.1.g00070.1.sm.mkhc Zpz_sc07448.1.g00020.1.am.mk Zpz_sc03350.1.g00030.1.am.mk Zpz_sc04600.1.g00040.1.es.mkhc Zpz_sc00687.1.g00030.1.am.mk Zpz_sc00564.1.g00080.1.am.mk Zpz_sc00450.1.g00060.1.am.mk Zpz_sc01701.1.g00120.1.sm.mk Zpz_sc02434.1.g00060.1.sm.mkhc Zpz_sc03602.1.g00010.1.sm.mkhc Zpz_sc00192.1.g00150.1.sm.mk Zpz_sc00295.1.g00230.1.sm.mk Zpz_sc02043.1.g00010.1.am.mk Zpz_sc00671.1.g00110.1.am.mk Zpz_sc00254.1.g00130.1.sm.mk Zpz_sc00129.1.g00090.1.sm.mk Zpz_sc00646.1.g00120.1.sm.mkhc Zpz_sc00038.1.g00090.1.sm.mk
Zpz_sc01152.1.g00010.1.sm.mkhc Zpz_sc01763.1.g00010.1.am.mk Zpz_sc06081.1.g00010.1.sm.mkhc Zpz_sc02515.1.g00060.1.sm.mk Zpz_sc00020.1.g00630.1.am.mk Zpz_sc00703.1.g00180.1.sm.mkhc Zpz_sc03379.1.g00010.1.am.mk Zpz_sc03869.1.g00040.1.am.mk Zpz_sc02344.1.g00060.1.am.mk Zpz_sc00435.1.g00230.1.am.mkhc Zpz_sc00637.1.g00050.1.am.mk Zpz_sc02084.1.g00150.1.am.mk Zpz_sc00044.1.g00150.1.am.mk Zpz_sc01368.1.g00060.1.am.mk Zpz_sc00236.1.g00440.1.am.mk Zpz_sc03162.1.g00040.1.am.mk Zpz_sc02249.1.g00050.1.am.mk Zpz_sc00735.1.g00230.1.sm.mkhc Zpz_sc01331.1.g00170.1.am.mk Zpz_sc01591.1.g00210.1.sm.mk Zpz_sc07825.1.g00010.1.sm.mk Zpz_sc01777.1.g00010.1.am.mk Zpz_sc01634.1.g00090.1.sm.mkhc Zpz_sc01711.1.g00100.1.am.mk Zpz_sc00115.1.g00430.1.am.mk
Zpz_sc00003.1.g01790.1.sm.mk Zpz_sc03136.1.g00080.1.am.mk Zpz_sc03967.1.g00020.1.sm.mk Zpz_sc00497.1.g00050.1.am.mk Zpz_sc00073.1.g00080.1.am.mk Zpz_sc00549.1.g00050.1.am.mkhc Zpz_sc00713.1.g00150.1.am.mk Zpz_sc00141.1.g00180.1.am.mk Zpz_sc05373.1.g00010.1.sm.mkhc Zpz_sc02406.1.g00010.1.am.mk Zpz_sc02420.1.g00030.1.am.mk Zpz_sc00010.1.g00010.1.am.mk Zpz_sc00113.1.g00280.1.am.mkhc Zpz_sc02977.1.g00050.1.sm.mk Zpz_sc00103.1.g00310.1.am.mk Zpz_sc00010.1.g00080.1.am.mk Zpz_sc00288.1.g00090.1.am.mk Zpz_sc00003.1.g01830.1.sm.mkhc Zpz_sc00381.1.g00270.1.am.mkhc Zpz_sc02074.1.g00060.1.am.mk Zpz_sc00953.1.g00070.1.am.mk Zpz_sc00686.1.g00140.1.am.mk Zpz_sc01245.1.g00190.1.am.mk Zpz_sc00952.1.g00080.1.am.mk Zpz_sc00878.1.g00230.1.am.mk
Zpz_sc00120.1.g00420.1.am.mk Zpz_sc06278.1.g00020.1.am.mk Zpz_sc02262.1.g00020.1.sm.mkhc Zpz_sc02148.1.g00050.1.sm.mk Zpz_sc01528.1.g00020.1.sm.mkhc Zpz_sc00380.1.g00060.1.sm.mk Zpz_sc00321.1.g00280.1.am.mk Zpz_sc02003.1.g00160.1.sm.mk Zpz_sc07635.1.g00010.1.am.mk Zpz_sc01941.1.g00090.1.sm.mk Zpz_sc00907.1.g00190.1.am.mkhc Zpz_sc00960.1.g00140.1.sm.mk Zpz_sc02815.1.g00070.1.sm.mkhc Zpz_sc02249.1.g00080.1.sm.mk Zpz_sc00022.1.g00640.1.sm.mk Zpz_sc00531.1.g00050.1.sm.mk Zpz_sc01382.1.g00050.1.sm.mk Zpz_sc03099.1.g00030.1.am.mk Zpz_sc00096.1.g00060.1.am.mk Zpz_sc00379.1.g00320.1.am.mk Zpz_sc07066.1.g00010.1.am.mk Zpz_sc00642.1.g00090.1.sm.mkhc Zpz_sc00838.1.g00250.1.am.mk Zpz_sc04670.1.g00040.1.am.mk Zpz_sc00329.1.g00150.1.am.mk
Zpz_sc01545.1.g00020.1.sm.mk Zpz_sc00835.1.g00180.1.am.mk Zpz_sc00070.1.g00110.1.sm.mk Zpz_sc01190.1.g00250.1.am.mk Zpz_sc06372.1.g00020.1.am.mk Zpz_sc05169.1.g00030.1.sm.mkhc Zpz_sc02264.1.g00040.1.sm.mkhc Zpz_sc02646.1.g00010.1.am.mkhc Zpz_sc02093.1.g00080.1.sm.mkhc Zpz_sc00014.1.g00160.1.am.mk Zpz_sc03618.1.g00030.1.am.mk Zpz_sc00769.1.g00140.1.sm.mkhc Zpz_sc00780.1.g00170.1.sm.mk Zpz_sc06513.1.g00020.1.am.mk Zpz_sc00238.1.g00160.1.am.mk Zpz_sc01686.1.g00110.1.am.mk Zpz_sc04733.1.g00010.1.am.mk Zpz_sc02632.1.g00040.1.am.mk Zpz_sc01548.1.g00030.1.am.mk Zpz_sc00497.1.g00150.1.sm.mk Zpz_sc00462.1.g00010.1.am.mk Zpz_sc00259.1.g00050.1.am.mk Zpz_sc00509.1.g00320.1.am.mk Zpz_sc03515.1.g00020.1.am.mkhc Zpz_sc00161.1.g00160.1.am.mkhc
Zpz_sc00154.1.g00080.1.sm.mkhc Zpz_sc00173.1.g00120.1.am.mk Zpz_sc02512.1.g00050.1.sm.mk Zpz_sc00575.1.g00050.1.am.mk Zpz_sc01852.1.g00060.1.sm.mk Zpz_sc01973.1.g00030.1.sm.mkhc Zpz_sc00818.1.g00160.1.am.mk Zpz_sc00472.1.g00350.1.sm.mk Zpz_sc07840.1.g00010.1.am.mk Zpz_sc02961.1.g00020.1.am.mk Zpz_sc02089.1.g00090.1.am.mk Zpz_sc01383.1.g00030.1.am.mk Zpz_sc00036.1.g01010.1.am.mk Zpz_sc02827.1.g00030.1.am.mk Zpz_sc05593.1.g00020.1.es.mkhc Zpz_sc01414.1.g00100.1.am.mk Zpz_sc02824.1.g00020.1.sm.mk Zpz_sc01776.1.g00030.1.sm.mk Zpz_sc01281.1.g00180.1.am.mk Zpz_sc01004.1.g00050.1.am.mk Zpz_sc01700.1.g00060.1.sm.mk Zpz_sc01281.1.g00040.1.sm.mkhc Zpz_sc00355.1.g00250.1.am.mk Zpz_sc00699.1.g00380.1.am.mk Zpz_sc01034.1.g00170.1.am.mk
Zpz_sc03362.1.g00010.1.am.mk Zpz_sc00192.1.g00360.1.sm.mkhc Zpz_sc01058.1.g00190.1.am.mk Zpz_sc01258.1.g00080.1.am.mk Zpz_sc00124.1.g00220.1.sm.mkhc Zpz_sc01491.1.g00100.1.sm.mk Zpz_sc00168.1.g00500.1.sm.mkhc Zpz_sc02647.1.g00080.1.am.mk Zpz_sc02280.1.g00020.1.am.mk Zpz_sc00234.1.g00180.1.am.mk Zpz_sc02507.1.g00050.1.am.mk Zpz_sc00931.1.g00100.1.sm.mkhc Zpz_sc02722.1.g00120.1.sm.mk Zpz_sc01645.1.g00100.1.sm.mkhc Zpz_sc00735.1.g00260.1.am.mk Zpz_sc00629.1.g00010.1.sm.mkhc Zpz_sc00015.1.g00290.1.sm.mkhc Zpz_sc01112.1.g00100.1.am.mkhc Zpz_sc01046.1.g00050.1.am.mk Zpz_sc00595.1.g00240.1.am.mk Zpz_sc03679.1.g00010.1.am.mk Zpz_sc01456.1.g00130.1.am.mk Zpz_sc00321.1.g00070.1.sm.mk Zpz_sc01434.1.g00010.1.am.mk Zpz_sc02013.1.g00080.1.sm.mk
Zpz_sc00286.1.g00220.1.sm.mk Zpz_sc01633.1.g00020.1.am.mk Zpz_sc00783.1.g00100.1.am.mk Zpz_sc00858.1.g00140.1.sm.mk Zpz_sc00113.1.g00070.1.am.mk Zpz_sc02655.1.g00110.1.sm.mk Zpz_sc04672.1.g00040.1.am.mk Zpz_sc00267.1.g00050.1.am.mk Zpz_sc03769.1.g00010.1.am.mkhc Zpz_sc00021.1.g00040.1.am.mk Zpz_sc01138.1.g00030.1.am.mk Zpz_sc02262.1.g00050.1.sm.mk Zpz_sc04970.1.g00020.1.am.mkhc Zpz_sc01189.1.g00120.1.sm.mkhc Zpz_sc01216.1.g00140.1.am.mk Zpz_sc00241.1.g00170.1.am.mk Zpz_sc04848.1.g00010.1.am.mk Zpz_sc00035.1.g00110.1.am.mk Zpz_sc00164.1.g00540.1.am.mk Zpz_sc04998.1.g00020.1.sm.mk Zpz_sc00372.1.g00310.1.am.mkhc Zpz_sc03052.1.g00010.1.sm.mk Zpz_sc00567.1.g00170.1.sm.mk Zpz_sc01724.1.g00070.1.am.mk Zpz_sc00620.1.g00010.1.am.mk
Zpz_sc05480.1.g00020.1.am.mk Zpz_sc00032.1.g00760.1.sm.mkhc Zpz_sc01845.1.g00060.1.sm.mkhc Zpz_sc00372.1.g00250.1.es.mkhc Zpz_sc00923.1.g00170.1.sm.mkhc Zpz_sc00149.1.g00150.1.am.mk Zpz_sc04629.1.g00040.1.am.mk Zpz_sc01319.1.g00070.1.am.mk Zpz_sc06556.1.g00020.1.sm.mk Zpz_sc07941.1.g00010.1.sm.mk Zpz_sc01497.1.g00030.1.am.mk Zpz_sc01694.1.g00030.1.sm.mkhc Zpz_sc00004.1.g00910.1.sm.mk Zpz_sc02377.1.g00050.1.am.mk Zpz_sc03587.1.g00040.1.sm.mk Zpz_sc00062.1.g00440.1.am.mk Zpz_sc00149.1.g00640.1.sm.mkhc Zpz_sc00148.1.g00280.1.sm.mkhc Zpz_sc01230.1.g00190.1.sm.mkhc Zpz_sc00317.1.g00150.1.am.mkhc Zpz_sc01034.1.g00180.1.sm.mkhc Zpz_sc01803.1.g00060.1.sm.mkhc Zpz_sc02442.1.g00010.1.am.mk Zpz_sc00363.1.g00030.1.am.mk Zpz_sc00408.1.g00050.1.am.mk
Zpz_sc01185.1.g00070.1.sm.mkhc Zpz_sc00411.1.g00110.1.sm.mkhc Zpz_sc01856.1.g00020.1.am.mk Zpz_sc00912.1.g00210.1.sm.mkhc Zpz_sc00050.1.g00930.1.am.mk Zpz_sc03543.1.g00070.1.am.mk Zpz_sc01857.1.g00020.1.am.mk Zpz_sc00517.1.g00200.1.sm.mkhc Zpz_sc03191.1.g00020.1.am.mk Zpz_sc01443.1.g00030.1.sm.mk Zpz_sc02035.1.g00080.1.sm.mk Zpz_sc00197.1.g00220.1.am.mk Zpz_sc00281.1.g00220.1.sm.mkhc Zpz_sc00828.1.g00020.1.sm.mk Zpz_sc00007.1.g01710.1.am.mk Zpz_sc00676.1.g00090.1.sm.mkhc Zpz_sc01750.1.g00030.1.sm.mk Zpz_sc04737.1.g00060.1.sm.mk Zpz_sc00150.1.g00440.1.sm.mk Zpz_sc00001.1.g01900.1.am.mkhc Zpz_sc00073.1.g00320.1.sm.mkhc Zpz_sc02860.1.g00090.1.am.mk Zpz_sc01688.1.g00020.1.am.mk Zpz_sc00504.1.g00070.1.am.mk Zpz_sc00330.1.g00170.1.es.mkhc
Zpz_sc00314.1.g00130.1.am.mk Zpz_sc00079.1.g00620.1.am.mk Zpz_sc05013.1.g00020.1.am.mk Zpz_sc02351.1.g00020.1.am.mk Zpz_sc00087.1.g00390.1.am.mk Zpz_sc01760.1.g00040.1.am.mk Zpz_sc02467.1.g00010.1.sm.mkhc Zpz_sc00024.1.g00630.1.am.mk Zpz_sc01235.1.g00090.1.sm.mkhc Zpz_sc00027.1.g00590.1.am.mk Zpz_sc00403.1.g00220.1.sm.mkhc Zpz_sc00696.1.g00110.1.am.mk Zpz_sc00509.1.g00040.1.sm.mk Zpz_sc00044.1.g00180.1.sm.mk Zpz_sc01963.1.g00130.1.sm.mk Zpz_sc01587.1.g00130.1.am.mk Zpz_sc00304.1.g00430.1.sm.mkhc Zpz_sc00510.1.g00010.1.es.mkhc Zpz_sc01368.1.g00070.1.am.mk Zpz_sc03116.1.g00070.1.am.mk Zpz_sc00314.1.g00510.1.am.mk Zpz_sc01916.1.g00050.1.sm.mkhc Zpz_sc01859.1.g00070.1.sm.mk Zpz_sc02204.1.g00010.1.am.mk Zpz_sc00117.1.g00310.1.am.mk
Zpz_sc00202.1.g00050.1.sm.mk Zpz_sc05657.1.g00030.1.am.mk Zpz_sc00943.1.g00110.1.sm.mk Zpz_sc06187.1.g00020.1.sm.mk Zpz_sc04699.1.g00020.1.am.mk Zpz_sc00259.1.g00200.1.am.mk Zpz_sc06053.1.g00010.1.am.mk Zpz_sc00357.1.g00150.1.am.mk Zpz_sc01700.1.g00010.1.am.mk Zpz_sc00427.1.g00120.1.am.mk Zpz_sc02917.1.g00040.1.am.mkhc Zpz_sc00267.1.g00080.1.sm.mk Zpz_sc03071.1.g00070.1.am.mkhc Zpz_sc04994.1.g00030.1.sm.mkhc Zpz_sc00841.1.g00170.1.sm.mkhc Zpz_sc04059.1.g00080.1.am.mk Zpz_sc05508.1.g00010.1.sm.mkhc Zpz_sc00276.1.g00190.1.am.mk Zpz_sc01796.1.g00140.1.sm.mkhc Zpz_sc05723.1.g00010.1.am.mk Zpz_sc02452.1.g00030.1.sm.mkhc Zpz_sc01619.1.g00040.1.sm.mk Zpz_sc00089.1.g00260.1.am.mk Zpz_sc00471.1.g00050.1.sm.mkhc Zpz_sc00481.1.g00180.1.sm.mk
Zpz_sc00194.1.g00330.1.am.mk Zpz_sc01204.1.g00030.1.am.mk Zpz_sc01015.1.g00020.1.sm.mk Zpz_sc00420.1.g00130.1.am.mk Zpz_sc03067.1.g00020.1.sm.mkhc Zpz_sc00708.1.g00080.1.sm.mkhc Zpz_sc00004.1.g00170.1.sm.mkhc Zpz_sc00079.1.g00600.1.sm.mk Zpz_sc01719.1.g00130.1.sm.mkhc Zpz_sc01821.1.g00090.1.sm.mk Zpz_sc03506.1.g00010.1.am.mk Zpz_sc04358.1.g00020.1.am.mk Zpz_sc00955.1.g00020.1.am.mk Zpz_sc03897.1.g00050.1.sm.mk Zpz_sc00074.1.g00320.1.sm.mk Zpz_sc01649.1.g00010.1.sm.mk Zpz_sc00277.1.g00100.1.sm.mkhc Zpz_sc01256.1.g00040.1.sm.mk Zpz_sc02023.1.g00030.1.am.mk Zpz_sc00001.1.g00970.1.sm.mk Zpz_sc00297.1.g00170.1.sm.mkhc Zpz_sc06613.1.g00010.1.am.mk Zpz_sc00520.1.g00130.1.am.mk Zpz_sc02754.1.g00050.1.am.mk Zpz_sc04119.1.g00060.1.am.mk
Zpz_sc02562.1.g00030.1.sm.mkhc Zpz_sc00099.1.g00060.1.am.mk Zpz_sc03085.1.g00080.1.am.mkhc Zpz_sc00347.1.g00160.1.am.mk Zpz_sc01609.1.g00110.1.am.mk Zpz_sc00040.1.g00480.1.am.mk Zpz_sc00774.1.g00020.1.am.mk Zpz_sc00861.1.g00250.1.am.mk Zpz_sc00206.1.g00300.1.sm.mk Zpz_sc00124.1.g00490.1.sm.mk Zpz_sc00893.1.g00130.1.sm.mkhc Zpz_sc00109.1.g00140.1.sm.mkhc Zpz_sc03127.1.g00010.1.sm.mk Zpz_sc00067.1.g00230.1.am.mk Zpz_sc00347.1.g00130.1.sm.mk Zpz_sc01254.1.g00180.1.sm.mkhc Zpz_sc02421.1.g00140.1.sm.mkhc Zpz_sc00069.1.g00660.1.sm.mkhc Zpz_sc03372.1.g00010.1.am.mk Zpz_sc00978.1.g00120.1.sm.mk Zpz_sc01857.1.g00100.1.sm.mkhc Zpz_sc03136.1.g00120.1.sm.mk Zpz_sc00160.1.g00340.1.sm.mkhc Zpz_sc00928.1.g00130.1.sm.mk Zpz_sc00318.1.g00280.1.sm.mkhc
Zpz_sc00964.1.g00060.1.am.mk Zpz_sc00061.1.g00230.1.am.mk Zpz_sc02703.1.g00020.1.am.mk Zpz_sc00438.1.g00110.1.sm.mk Zpz_sc00214.1.g00150.1.sm.mkhc Zpz_sc02121.1.g00040.1.am.mk Zpz_sc00316.1.g00380.1.sm.mk Zpz_sc00521.1.g00010.1.am.mk Zpz_sc00363.1.g00460.1.am.mk Zpz_sc00054.1.g00240.1.sm.mk Zpz_sc02090.1.g00010.1.sm.mk Zpz_sc00103.1.g00690.1.am.mk Zpz_sc01448.1.g00080.1.am.mk Zpz_sc01518.1.g00110.1.am.mk Zpz_sc00097.1.g00070.1.am.mk Zpz_sc01485.1.g00120.1.am.mk Zpz_sc00082.1.g00010.1.am.mk Zpz_sc00004.1.g00380.1.am.mk Zpz_sc00650.1.g00290.1.sm.mk Zpz_sc00336.1.g00080.1.am.mkhc Zpz_sc01583.1.g00040.1.am.mk Zpz_sc02560.1.g00070.1.sm.mk Zpz_sc01652.1.g00080.1.sm.mk Zpz_sc00082.1.g00070.1.sm.mk Zpz_sc02162.1.g00070.1.am.mk
Zpz_sc00245.1.g00260.1.am.mk Zpz_sc00391.1.g00160.1.sm.mk Zpz_sc00035.1.g00640.1.es.mkhc Zpz_sc01674.1.g00060.1.am.mk Zpz_sc02181.1.g00030.1.sm.mk Zpz_sc01230.1.g00170.1.sm.mk Zpz_sc03477.1.g00030.1.am.mkhc Zpz_sc00003.1.g00400.1.am.mk Zpz_sc02829.1.g00070.1.am.mkhc Zpz_sc00258.1.g00240.1.sm.mkhc Zpz_sc03977.1.g00030.1.am.mkhc Zpz_sc01212.1.g00230.1.am.mk Zpz_sc00540.1.g00090.1.sm.mkhc Zpz_sc00426.1.g00280.1.am.mk Zpz_sc02213.1.g00150.1.am.mk Zpz_sc00166.1.g00050.1.sm.mkhc Zpz_sc03305.1.g00070.1.sm.mkhc Zpz_sc00318.1.g00070.1.sm.mkhc Zpz_sc02250.1.g00120.1.am.mk Zpz_sc02387.1.g00010.1.am.mk Zpz_sc00920.1.g00060.1.sm.mk Zpz_sc00395.1.g00340.1.am.mk Zpz_sc00675.1.g00200.1.sm.mk Zpz_sc05407.1.g00020.1.sm.mk Zpz_sc01313.1.g00070.1.am.mk
Zpz_sc05248.1.g00010.1.am.mk Zpz_sc01374.1.g00020.1.am.mk Zpz_sc06003.1.g00010.1.am.mk Zpz_sc00001.1.g01220.1.sm.mk Zpz_sc03097.1.g00050.1.am.mk Zpz_sc03002.1.g00020.1.sm.mk Zpz_sc02241.1.g00040.1.sm.mk Zpz_sc00691.1.g00070.1.am.mk Zpz_sc00192.1.g00070.1.am.mk Zpz_sc00074.1.g00080.1.sm.mk Zpz_sc04719.1.g00010.1.am.mkhc Zpz_sc00657.1.g00040.1.sm.mkhc Zpz_sc01971.1.g00020.1.am.mk Zpz_sc00780.1.g00080.1.sm.mkhc Zpz_sc00608.1.g00080.1.sm.mkhc Zpz_sc00225.1.g00220.1.am.mk Zpz_sc00698.1.g00050.1.am.mk Zpz_sc00017.1.g00400.1.sm.mk Zpz_sc00155.1.g00200.1.am.mkhc Zpz_sc00663.1.g00240.1.sm.mkhc Zpz_sc01086.1.g00030.1.am.mk Zpz_sc03306.1.g00030.1.sm.mk Zpz_sc01817.1.g00040.1.am.mk Zpz_sc01975.1.g00040.1.sm.mk Zpz_sc00834.1.g00010.1.sm.mkhc
Zpz_sc01188.1.g00050.1.am.mk Zpz_sc02717.1.g00080.1.am.mk Zpz_sc02439.1.g00010.1.sm.mk Zpz_sc02009.1.g00050.1.sm.mk Zpz_sc00871.1.g00120.1.am.mk Zpz_sc02912.1.g00130.1.am.mk Zpz_sc00063.1.g00360.1.am.mk Zpz_sc00020.1.g00080.1.am.mk Zpz_sc01876.1.g00040.1.sm.mkhc Zpz_sc02244.1.g00010.1.am.mk Zpz_sc00157.1.g00100.1.sm.mkhc Zpz_sc03554.1.g00040.1.sm.mk Zpz_sc00610.1.g00250.1.am.mk Zpz_sc04221.1.g00020.1.sm.mkhc Zpz_sc01138.1.g00090.1.am.mk Zpz_sc00066.1.g00010.1.sm.mk Zpz_sc00948.1.g00120.1.am.mk Zpz_sc01230.1.g00100.1.am.mkhc Zpz_sc02269.1.g00060.1.sm.mkhc Zpz_sc03478.1.g00030.1.sm.mkhc Zpz_sc01252.1.g00080.1.am.mk Zpz_sc00780.1.g00360.1.am.mk Zpz_sc00047.1.g00240.1.am.mk Zpz_sc00930.1.g00110.1.sm.mk Zpz_sc00234.1.g00140.1.sm.mkhc
Zpz_sc00033.1.g00050.1.sm.mk Zpz_sc01271.1.g00020.1.sm.mk Zpz_sc02232.1.g00110.1.sm.mk Zpz_sc00943.1.g00040.1.am.mk Zpz_sc05105.1.g00030.1.sm.mkhc Zpz_sc02490.1.g00010.1.am.mk Zpz_sc00129.1.g00070.1.am.mk Zpz_sc00074.1.g00390.1.sm.mkhc Zpz_sc01519.1.g00020.1.am.mk Zpz_sc00235.1.g00370.1.sm.mk Zpz_sc01171.1.g00160.1.am.mk Zpz_sc01731.1.g00060.1.sm.mkhc Zpz_sc00092.1.g00290.1.sm.mk Zpz_sc02833.1.g00030.1.am.mk Zpz_sc00760.1.g00190.1.es.mkhc Zpz_sc01886.1.g00140.1.sm.mk Zpz_sc00149.1.g00670.1.am.mk Zpz_sc01372.1.g00190.1.am.mk Zpz_sc00499.1.g00010.1.am.mk Zpz_sc01314.1.g00080.1.sm.mk Zpz_sc01137.1.g00060.1.sm.mk Zpz_sc01637.1.g00060.1.sm.mkhc Zpz_sc00788.1.g00120.1.sm.mkhc Zpz_sc03804.1.g00050.1.am.mk Zpz_sc01718.1.g00130.1.sm.mk
Zpz_sc04357.1.g00040.1.am.mk Zpz_sc00446.1.g00200.1.am.mk Zpz_sc00046.1.g00420.1.sm.mkhc Zpz_sc03047.1.g00010.1.sm.mk Zpz_sc03915.1.g00010.1.am.mk Zpz_sc02313.1.g00030.1.am.mk Zpz_sc00432.1.g00130.1.sm.mk Zpz_sc00291.1.g00110.1.am.mk Zpz_sc00843.1.g00060.1.sm.mk Zpz_sc00994.1.g00070.1.am.mk Zpz_sc01670.1.g00100.1.am.mk Zpz_sc00155.1.g00080.1.am.mk Zpz_sc02310.1.g00020.1.sm.mkhc Zpz_sc00002.1.g00080.1.am.mk Zpz_sc05608.1.g00010.1.sm.mkhc Zpz_sc00311.1.g00480.1.am.mk Zpz_sc00282.1.g00350.1.am.mk Zpz_sc01539.1.g00050.1.es.mkhc Zpz_sc00026.1.g00670.1.am.mk Zpz_sc00279.1.g00190.1.sm.mkhc Zpz_sc00524.1.g00050.1.sm.mkhc Zpz_sc01317.1.g00080.1.sm.mkhc Zpz_sc02634.1.g00050.1.am.mk Zpz_sc00244.1.g00340.1.am.mk Zpz_sc01868.1.g00100.1.sm.mk
Zpz_sc04760.1.g00020.1.am.mk Zpz_sc01082.1.g00050.1.sm.mk Zpz_sc01004.1.g00030.1.am.mk Zpz_sc00567.1.g00230.1.am.mk Zpz_sc01265.1.g00010.1.sm.mk Zpz_sc00312.1.g00080.1.am.mk Zpz_sc01202.1.g00090.1.sm.mk Zpz_sc00001.1.g01070.1.sm.mkhc Zpz_sc02955.1.g00080.1.am.mk Zpz_sc00001.1.g00880.1.sm.mk Zpz_sc02628.1.g00030.1.sm.mk Zpz_sc00857.1.g00210.1.am.mk Zpz_sc05095.1.g00050.1.sm.mkhc Zpz_sc01005.1.g00180.1.sm.mkhc Zpz_sc00461.1.g00040.1.sm.mkhc Zpz_sc00196.1.g00560.1.am.mk Zpz_sc00167.1.g00020.1.sm.mk Zpz_sc04577.1.g00030.1.am.mk Zpz_sc00237.1.g00130.1.sm.mkhc Zpz_sc02788.1.g00030.1.am.mk Zpz_sc00126.1.g00090.1.am.mk Zpz_sc01756.1.g00090.1.sm.mkhc Zpz_sc00659.1.g00060.1.am.mk Zpz_sc00687.1.g00090.1.sm.mk Zpz_sc02262.1.g00070.1.am.mk
Zpz_sc00124.1.g00620.1.am.mkhc Zpz_sc04566.1.g00020.1.am.mk Zpz_sc00222.1.g00010.1.sm.mk Zpz_sc00447.1.g00020.1.am.mk Zpz_sc00443.1.g00160.1.sm.mkhc Zpz_sc00165.1.g00060.1.am.mkhc Zpz_sc00242.1.g00080.1.sm.mk Zpz_sc05249.1.g00030.1.am.mk Zpz_sc00454.1.g00140.1.sm.mkhc Zpz_sc04059.1.g00070.1.sm.mk Zpz_sc00013.1.g01360.1.am.mk Zpz_sc00496.1.g00120.1.sm.mk Zpz_sc00237.1.g00030.1.sm.mk Zpz_sc00682.1.g00090.1.am.mk Zpz_sc00111.1.g00540.1.sm.mkhc Zpz_sc00079.1.g00170.1.am.mk Zpz_sc00453.1.g00260.1.am.mkhc Zpz_sc00587.1.g00020.1.am.mk Zpz_sc02651.1.g00060.1.am.mk Zpz_sc00026.1.g00950.1.am.mk Zpz_sc01288.1.g00060.1.am.mk Zpz_sc00235.1.g00550.1.sm.mkhc Zpz_sc00429.1.g00230.1.am.mk Zpz_sc04488.1.g00030.1.am.mk Zpz_sc04220.1.g00020.1.sm.mkhc
Zpz_sc00267.1.g00210.1.sm.mk Zpz_sc01702.1.g00090.1.sm.mk Zpz_sc00206.1.g00540.1.am.mk Zpz_sc00460.1.g00210.1.sm.mkhc Zpz_sc02102.1.g00120.1.am.mk Zpz_sc00448.1.g00330.1.sm.mkhc Zpz_sc01025.1.g00120.1.am.mk Zpz_sc00051.1.g00170.1.am.mk Zpz_sc02764.1.g00030.1.am.mk Zpz_sc00982.1.g00190.1.am.mk Zpz_sc00069.1.g00040.1.am.mkhc Zpz_sc02117.1.g00020.1.sm.mkhc Zpz_sc00721.1.g00200.1.sm.mk Zpz_sc00646.1.g00030.1.sm.mk Zpz_sc00007.1.g01420.1.sm.mkhc Zpz_sc00108.1.g00630.1.am.mk Zpz_sc00384.1.g00020.1.am.mk Zpz_sc00172.1.g00070.1.am.mkhc Zpz_sc00020.1.g01210.1.am.mk Zpz_sc00867.1.g00040.1.sm.mkhc Zpz_sc00517.1.g00220.1.sm.mk Zpz_sc01101.1.g00080.1.sm.mk Zpz_sc00484.1.g00210.1.am.mk Zpz_sc00375.1.g00050.1.sm.mkhc Zpz_sc00012.1.g00380.1.am.mk
Zpz_sc00433.1.g00080.1.sm.mk Zpz_sc01142.1.g00130.1.sm.mkhc Zpz_sc00330.1.g00060.1.am.mk Zpz_sc00394.1.g00190.1.sm.mkhc Zpz_sc01250.1.g00160.1.am.mk Zpz_sc00350.1.g00270.1.sm.mk Zpz_sc00018.1.g00290.1.sm.mkhc Zpz_sc01248.1.g00150.1.am.mk Zpz_sc00349.1.g00280.1.sm.mkhc Zpz_sc00545.1.g00060.1.am.mkhc Zpz_sc04055.1.g00010.1.am.mk Zpz_sc00552.1.g00070.1.am.mkhc Zpz_sc00116.1.g00140.1.sm.mkhc Zpz_sc00016.1.g01220.1.am.mk Zpz_sc02150.1.g00010.1.am.mk Zpz_sc00512.1.g00180.1.sm.mk Zpz_sc00124.1.g00360.1.sm.mkhc Zpz_sc00562.1.g00020.1.am.mk Zpz_sc04878.1.g00010.1.am.mk Zpz_sc05015.1.g00020.1.am.mk Zpz_sc02595.1.g00030.1.am.mkhc Zpz_sc04011.1.g00010.1.am.mk Zpz_sc00684.1.g00170.1.am.mkhc Zpz_sc02524.1.g00100.1.sm.mkhc Zpz_sc03617.1.g00050.1.sm.mkhc

Regulon: Zpz_sc02013.1.g00150.1.sm.mkhc targets
